Organism: Dioscorea dumetorum
Source: MapMan bin assignment (PLAZA 5.0)

Acyl carrier protein (4):
DDU272G0515, DDU469G0436, DDU479G0184, DDU539G0040

Ketoacyl-ACP (ptKAS) activities (7):
DDU274G0534 DDU518G0053 DDU737G0002 DDU539G0004 DDU049G0155 DDU440G0214 DDU539G0009

Hydroxyacyl-ACP dehydratase (3):
DDU739G0592, DDU730G0001, DDU729G0004

Ketoacyl-ACP reductase (1):
DDU469G0202

Enoyl-ACP reductase (3):
DDU014G0012, DDU047G0004, DDU565G0160

Elongation of exogenous chains (1):
DDU879G0010

Termination of chains (7):
DDU521G0382 DDU556G0616 DDU617G0007 DDU619G0009 DDU695G0002 DDU722G0013 DDU879G0542

MapMan bin: Lipid metabolism > fatty acid biosynthesis > plastidial fatty acid synthase (ptFAS) system
Identifier: 5.1.4
Parent bin: Lipid metabolism > fatty acid biosynthesis
Child terms with annotated genes: Lipid metabolism > fatty acid biosynthesis > plastidial fatty acid synthase (ptFAS) system > acyl carrier protein (ptACP) (4); Lipid metabolism > fatty acid biosynthesis > plastidial fatty acid synthase (ptFAS) system > ketoacyl-ACP synthase (ptKAS) activities (7); Lipid metabolism > fatty acid biosynthesis > plastidial fatty acid synthase (ptFAS) system > hydroxyacyl-ACP dehydratase (ptHD) (3); Lipid metabolism > fatty acid biosynthesis > plastidial fatty acid synthase (ptFAS) system > ketoacyl-ACP reductase (KAR) (1); Lipid metabolism > fatty acid biosynthesis > plastidial fatty acid synthase (ptFAS) system > enoyl-ACP reductase (ER) (3); Lipid metabolism > fatty acid biosynthesis > plastidial fatty acid synthase (ptFAS) system > elongation of exogenous fatty acid chains (1); Lipid metabolism > fatty acid biosynthesis > plastidial fatty acid synthase (ptFAS) system > termination of fatty acid chains (7)
